Pathway: Arginine biosynthesis - Oerskovia sp. KBS0722
KEGG pathway oek00220
Organism: Oerskovia sp. KBS0722 (Prokaryotes > Bacteria > Actinomycetota > Oerskovia)
Derived from the reference map by orthology, which does not show that the pathway is active here.
Class: Metabolism > Amino acid metabolism

[Ornithine biosynthesis, glutamate => ornithine (module M00028, complete in this genome)]
Step 1: L-Glutamate => N-Acetyl-L-glutamate. Acetyl-CoA + L-Glutamate <=> CoA + N-Acetyl-L-glutamate (R00259, EC 2.3.1.1). Catalysed by amino-acid N-acetyltransferase: FFI11_007975; glutamate N-acetyltransferase / amino-acid N-acetyltransferase: argJ (FFI11_011970).
Step 2: N-Acetyl-L-glutamate => N-Acetyl-L-glutamate 5-phosphate. ATP + N-Acetyl-L-glutamate <=> ADP + N-Acetyl-L-glutamate 5-phosphate (R02649, EC 2.7.2.8). Catalysed by acetylglutamate kinase: argB (FFI11_011975).
Step 3: N-Acetyl-L-glutamate 5-phosphate => N-Acetyl-L-glutamate 5-semialdehyde. N-Acetyl-L-glutamate 5-semialdehyde + Orthophosphate + NADP+ <=> N-Acetyl-L-glutamate 5-phosphate + NADPH + H+ (R03443, EC 1.2.1.38). Catalysed by N-acetyl-gamma-glutamyl-phosphate reductase: FFI11_011965.
Step 4: N-Acetyl-L-glutamate 5-semialdehyde => N-Acetylornithine. N-Acetylornithine + 2-Oxoglutarate <=> N-Acetyl-L-glutamate 5-semialdehyde + L-Glutamate (R02283, EC 2.6.1.11). Catalysed by acetylornithine/N-succinyldiaminopimelate aminotransferase: FFI11_011980.
Step 5: N-Acetylornithine <=> L-Ornithine. N-Acetylornithine + L-Glutamate <=> L-Ornithine + N-Acetyl-L-glutamate (R02282, EC 2.3.1.35). Catalysed by glutamate N-acetyltransferase / amino-acid N-acetyltransferase: argJ.

[Arginine biosynthesis, ornithine => arginine (module M00844, complete in this genome)]
Step 1: Carbamoyl phosphate + L-Ornithine => L-Citrulline. Carbamoyl phosphate + L-Ornithine <=> Orthophosphate + L-Citrulline (R01398, EC 2.1.3.3). Catalysed by ornithine carbamoyltransferase: argF (FFI11_011985).
Step 2: L-Citrulline + L-Aspartate => N-(L-Arginino)succinate. ATP + L-Citrulline + L-Aspartate <=> AMP + Diphosphate + N-(L-Arginino)succinate (R01954, EC 6.3.4.5). Catalysed by argininosuccinate synthase: FFI11_011995.
Step 3: N-(L-Arginino)succinate => L-Arginine + Fumarate. N-(L-Arginino)succinate <=> Fumarate + L-Arginine (R01086, EC 4.3.2.1). Catalysed by argininosuccinate lyase: argH (FFI11_012000).

[Ornithine-ammonia cycle (module M00978, partly present)]
Step 1: Ammonia => L-Glutamine. ATP + L-Glutamate + Ammonia <=> ADP + Orthophosphate + L-Glutamine (R00253, EC 6.3.1.2). Catalysed by glutamine synthetase: glnA (FFI11_014965), FFI11_015235.
Step 2: L-Glutamine => Carbamoyl phosphate. 2 ATP + L-Glutamine + HCO3- + H2O <=> 2 ADP + Orthophosphate + L-Glutamate + Carbamoyl phosphate (R00575, EC 6.3.5.5). Catalysed by carbamoyl-phosphate synthase large subunit: carB (FFI11_013820); carbamoyl-phosphate synthase small subunit: carA (FFI11_013825).
Step 3: Carbamoyl phosphate => L-Citrulline. Reaction R01398 (argF), as in step 1 of module M00844.
Step 4: L-Citrulline => N-(L-Arginino)succinate. Reaction R01954 (FFI11_011995), as in step 2 of module M00844.
Step 5: N-(L-Arginino)succinate => L-Arginine. Reaction R01086 (argH), as in step 3 of module M00844.
Step 6: L-Arginine => CO2 + Ammonia. Reaction R13308. No gene is listed for this step.

[Further reactions]
L-Glutamate <=> Ammonia. L-Glutamate + NAD+ + H2O <=> 2-Oxoglutarate + Ammonia + NADH + H+ (R00243, EC 1.4.1.3). Catalysed by glutamate dehydrogenase (NAD(P)+): FFI11_018315.
L-Glutamate <=> Ammonia. L-Glutamate + NADP+ + H2O <=> 2-Oxoglutarate + Ammonia + NADPH + H+ (R00248, EC 1.4.1.3, 1.4.1.4). Catalysed by glutamate dehydrogenase (NAD(P)+): FFI11_018315; glutamate dehydrogenase (NADP+): FFI11_006170.
L-Glutamine => Ammonia. L-Glutamine + H2O <=> L-Glutamate + Ammonia (R00256, EC 3.5.1.2, 6.3.5.5). Catalysed by glutaminase: glsA (FFI11_003480), glsA (FFI11_009940); carbamoyl-phosphate synthase large subunit: carB; carbamoyl-phosphate synthase small subunit: carA; phosphoribosylformylglycinamidine synthase subunit PurQ / glutaminase: purQ (FFI11_005915).
2-Oxoglutarate => L-Glutamate. L-Aspartate + 2-Oxoglutarate <=> Oxaloacetate + L-Glutamate (R00355, EC 2.6.1.1). Catalysed by aspartate aminotransferase: FFI11_007325.

[Modules complete in this genome]
Ornithine biosynthesis, glutamate => ornithine (M00028)
Arginine biosynthesis, ornithine => arginine (M00844)
